Chorismate biosynthesis in Thermoproteus tenax Kra 1

Class: Metabolic intermediate biosynthesis. Proteins placed by automatic annotation (unreviewed entries).

Sub-pathway: chorismate from D-erythrose 4-phosphate and phosphoenolpyruvate
Step 2 of 7: 3-dehydroquinate synthase (EC 4.2.3.4). Genes: aroB (TTX_1752, G4RLC8)
  7-phospho-2-dehydro-3-deoxy-D-arabino-heptonate = 3-dehydroquinate + phosphate [RHEA:21968]
Step 3 of 7: 3-dehydroquinate dehydratase (EC 4.2.1.10). Genes: aroD (TTX_1749, G4RLC5)
  3-dehydroquinate = 3-dehydroshikimate + H2O [RHEA:21096]
Step 4 of 7: shikimate dehydrogenase (NADP(+)) (EC 1.1.1.25). Genes: aroE (TTX_1748, G4RLC4)
  shikimate + NADP(+) = 3-dehydroshikimate + NADPH + H(+) [RHEA:17737]
Step 5 of 7: shikimate kinase (EC 2.7.1.71). Genes: aroK (TTX_1746, G4RLC2)
  shikimate + ATP = 3-phosphoshikimate + ADP + H(+) [RHEA:13121]
Step 6 of 7: 3-phosphoshikimate 1-carboxyvinyltransferase (EC 2.5.1.19). Genes: aroA (TTX_1751, G4RLC7)
  3-phosphoshikimate + phosphoenolpyruvate = 5-O-(1-carboxyvinyl)-3-phosphoshikimate + phosphate [RHEA:21256]
Step 7 of 7: chorismate synthase (EC 4.2.3.5). Genes: aroC (TTX_1747, G4RLC3)
  5-O-(1-carboxyvinyl)-3-phosphoshikimate = chorismate + phosphate [RHEA:21020]
